Toluene degradation - Streptomyces galilaeus
KEGG pathway sgal00623
Organism: Streptomyces galilaeus (Prokaryotes > Bacteria > Actinomycetota > Streptomyces)
Derived from the reference map by orthology, which does not show that the pathway is active here.
Class: Metabolism > Xenobiotics biodegradation and metabolism

Toluene degradation, toluene => benzoate (module M00538, partly present):
1. Toluene => Benzyl alcohol. Reaction R02550. No gene is listed for this step.
2. Benzyl alcohol => Benzaldehyde. Benzyl alcohol + NAD+ <=> Benzaldehyde + NADH + H+ (R01763, EC 1.1.1.90). Catalysed by aryl-alcohol dehydrogenase: CP966_32625.
3. Benzaldehyde => Benzoate. Benzaldehyde + NAD+ + H2O <=> Benzoate + NADH + H+ (R01419, EC 1.2.1.28). Catalysed by benzaldehyde dehydrogenase (NAD): CP966_32220.

Further reactions:
3-Hydroxybenzaldehyde => 3-Hydroxybenzoate. 3-Hydroxybenzaldehyde + NAD+ + H2O <=> 3-Hydroxybenzoate + NADH + H+ (R07667, EC 1.2.1.28). Catalysed by benzaldehyde dehydrogenase (NAD): CP966_32220.
4-Hydroxybenzaldehyde => 4-Hydroxybenzoate. 4-Hydroxybenzaldehyde + NAD+ + H2O <=> 4-Hydroxybenzoate + NADH + H+ (R01293, EC 1.2.1.28). Catalysed by benzaldehyde dehydrogenase (NAD): CP966_32220.
3-Chloro-2-methyldienelactone => 3-Chloro-2-methylmaleylacetate. 3-Chloro-2-methyldienelactone + H2O <=> 3-Chloro-2-methylmaleylacetate (R09220, EC 3.1.1.45). Catalysed by carboxymethylenebutenolidase: CP966_15980, CP966_34240.
2-Chloro-5-methyl-cis-dienelactone => 2-Chloro-5-methylmaleylacetate. 2-Chloro-5-methyl-cis-dienelactone + H2O <=> 2-Chloro-5-methylmaleylacetate (R09222, EC 3.1.1.45). Catalysed by carboxymethylenebutenolidase: CP966_15980, CP966_34240.
